Phosphatidylglycerol biosynthesis in Kangiella profundi

Class: Phospholipid metabolism. Proteins placed by automatic annotation (unreviewed entries).

Sub-pathway: phosphatidylglycerol from CDP-diacylglycerol
Step 2 of 2: phosphatidylglycerophosphatase (EC 3.1.3.27). Genes: CW740_02165 (A0A2K9ANW4)
  a 1,2-diacyl-sn-glycero-3-phospho-(1'-sn-glycero-3'-phosphate) + H2O = a 1,2-diacyl-sn-glycero-3-phospho-(1'-sn-glycerol) + phosphate [RHEA:33751]
